phosphatidylethanolamine biosynthesis II in Ascophyllum nodosum
Subsystem of 16bestgem Ascophyllum nodosum MALE, a genome-scale metabolic model of Ascophyllum nodosum. It holds 3 reactions and 5 genes.

reaction | equation | compartment | EC | gene rule | PMID
ETHANOLAMINE-KINASE-RXN: ATP:ethanolamine O-phosphotransferase | ethanolamine + ATP => H+ + O-phosphoethanolamine + ADP | cytosol | - | (A_nodosum_M_contig1329_17_1) or (A_nodosum_M_contig193_5_4) or (A_nodosum_M_contig354_18_1) | -
2.7.7.14-RXN: CTP:ethanolamine-phosphate cytidylyltransferase | H+ + O-phosphoethanolamine + CTP => CDP-ethanolamine + diphosphate | cytosol | - | A_nodosum_M_contig102_61_1 | -
ETHANOLAMINEPHOSPHOTRANSFERASE-RXN: CDP-ethanolamine:1,2-diacyl-sn-glycerol ethanolaminephosphotransferase | a 1,2-diacyl-sn-glycerol + CDP-ethanolamine => H+ + a phosphatidylethanolamine + CMP | cytosol | - | A_nodosum_M_contig265_7_1 | -